Gluconeogenesis in Noviherbaspirillum autotrophicum

Class: Carbohydrate biosynthesis. Proteins placed by automatic annotation (unreviewed entries).

Member: phosphoenolpyruvate carboxykinase (GTP) (EC 4.1.1.32). Genes: pckG (TSA66_21455, A0A0C2BRW0)
  oxaloacetate + GTP = phosphoenolpyruvate + GDP + CO2 [RHEA:10388]
Member: pyruvate, water dikinase (EC 2.7.9.2). Genes: TSA66_19920 (A0A0C2BR61), TSA66_09525 (A0A0C2BU95)
  pyruvate + ATP + H2O = phosphoenolpyruvate + AMP + phosphate + 2 H(+) [RHEA:11364]
Member: glucose-6-phosphate isomerase (EC 5.3.1.9). Genes: pgi (TSA66_09080, A0A0C2BSA4)
  alpha-D-glucose 6-phosphate = beta-D-fructose 6-phosphate [RHEA:11816]
Member: triose-phosphate isomerase (EC 5.3.1.1). Genes: tpiA (TSA66_18230, A0A0C2BWB7)
  D-glyceraldehyde 3-phosphate = dihydroxyacetone phosphate [RHEA:18585]
Member: pyruvate carboxylase (EC 6.4.1.1). Genes: TSA66_13360 (A0A0C2BU45)
  hydrogencarbonate + pyruvate + ATP = oxaloacetate + ADP + phosphate + H(+) [RHEA:20844]
